One subsystem of EMBL GEMs Ruminococcaceae bacterium KHP2, a genome-scale metabolic model of Ruminococcaceae bacterium KHP2: 20 reactions and 24 genes.
The model file names no subsystems; reactions are grouped by the subsystem or pathway that their identifiers have in BiGG, VMH, KEGG or MetaCyc, so a group may be only a fragment of its pathway.

1. Alcohol dehydrogenase (ethanol, NADP), EC 1.1.1.1, 1.1.1.184, 1.1.1.2
   Ethanol + NADP+ ⇌ Acetaldehyde + H+ + NADPH  (cytosol)
   Genes: WP_084329261.1

2. Enolase, EC 4.2.1.11
   D-Glycerate 2-phosphate ⇌ H2O + Phosphoenolpyruvate  (cytosol)
   Genes: WP_084330023.1

3. Glucose 6 phosphate isomerase, EC 5.3.1.9
   Beta D glucose 6 phosphate ⇌ D-Fructose 6-phosphate  (cytosol)

4. Phosphofructokinase, EC 2.7.1.11
   ATP + D-Fructose 6-phosphate → ADP + D-Fructose 1,6-bisphosphate + H+  (cytosol)
   Genes: WP_081799709.1

5. Fructose-bisphosphate aldolase, EC 4.1.2.13
   D-Fructose 1,6-bisphosphate ⇌ Dihydroxyacetone phosphate + Glyceraldehyde 3-phosphate  (cytosol)
   Genes: WP_028512801.1

6. Triose-phosphate isomerase, EC 5.3.1.1
   Dihydroxyacetone phosphate ⇌ Glyceraldehyde 3-phosphate  (cytosol)
   Genes: WP_084329736.1

7. Glyceraldehyde-3-phosphate dehydrogenase, EC 1.2.1.59
   Glyceraldehyde 3-phosphate + NAD+ + Phosphate ⇌ 3-Phospho-D-glyceroyl phosphate + H+ + NADH  (cytosol)
   Genes: WP_028511998.1

8. Phosphoglycerate kinase, EC 2.7.2.3
   3-Phospho-D-glycerate + ATP ⇌ 3-Phospho-D-glyceroyl phosphate + ADP  (cytosol)
   Genes: WP_084329736.1

9. Phosphofructokinase (ppi-dependent, EC 2.7.1.90
   D-Fructose 6-phosphate + Diphosphate → D-Fructose 1,6-bisphosphate + H+ + Phosphate  (cytosol)
   Genes: WP_084328729.1

10. Glucose-6-phosphate isomerase, EC 5.3.1.9
   D-Glucose 6-phosphate ⇌ D-Fructose 6-phosphate  (cytosol)
   Genes: WP_037273725.1

11. L-lactate dehydrogenase, EC 1.1.1.27
   L-Lactate + NAD+ ⇌ H+ + NADH + Pyruvate  (cytosol)
   Genes: WP_028513677.1 or WP_084329025.1

12. Phosphoenolpyruvate synthase, EC 2.7.9.2
   ATP + H2O + Pyruvate → AMP + 2 H+ + Phosphoenolpyruvate + Phosphate  (cytosol)
   Genes: WP_084329868.1

13. Phosphoglycerate mutase, EC 5.4.2.12
   D-Glycerate 2-phosphate ⇌ 3-Phospho-D-glycerate  (cytosol)
   Genes: WP_028511476.1 or WP_028511646.1 or WP_084330157.1 or WP_084330189.1

14. Glucose-6-phosphate phosphatase, EC 3.1.3.9
   D-Glucose 6-phosphate + H2O → D-Glucose + Phosphate  (cytosol)
   Genes: WP_028513750.1

15. Hexokinase (D-glucose:ATP), EC 2.7.1.2
   ATP + D-Glucose → ADP + D-Glucose 6-phosphate + H+  (cytosol)
   Genes: WP_028512809.1 or WP_084330138.1

16. 1,4-alpha-glucan branching enzyme (glycogen -> bglycogen), EC 2.4.1.18
   Glycogen → Branching glycogen  (cytosol)
   Genes: WP_084328615.1

17. Glycogen phosphorylase, EC 2.4.1.1
   Branching glycogen + Phosphate → D-Glucose 1-phosphate  (cytosol)
   Genes: WP_028512023.1

18. Glucose-1-phosphate adenylyltransferase, EC 2.7.7.27
   ATP + D-Glucose 1-phosphate + H+ → ADPglucose + Diphosphate  (cytosol)
   Genes: WP_028512843.1 or WP_028512844.1

19. Glycogen synthase (ADPGlc), EC 2.4.1.21
   ADPglucose → ADP + Glycogen + H+  (cytosol)
   Genes: WP_084328987.1 or WP_084329151.1

20. Glycogen phosphorylase
   Glycogen + Phosphate → D-Glucose 1-phosphate  (cytosol)
   Genes: WP_028512023.1 or WP_084328615.1

Subsystem: Glycolysis / Gluconeogenesis